Organism: Anopheles merus. Proteins placed by automatic annotation (unreviewed entries).

Member: trehalose-phosphatase (EC 3.1.3.12). Genes: AMEM014757 (A0A182VGV6)
  alpha,alpha-trehalose 6-phosphate + H2O = alpha,alpha-trehalose + phosphate [RHEA:23420]

Pathway: trehalose biosynthesis (glycan biosynthesis) in Anopheles merus.
